Glycosylphosphatidylinositol-anchor biosynthesis in Trichoplusia ni

Class: Glycolipid biosynthesis. Proteins placed by automatic annotation (unreviewed entries).

Other members. Genes: LOC113493083 (A0A7E5VEL6), LOC113494428 (A0A7E5VK29), LOC113494691 (A0A7E5VKR7), LOC113496430 (A0A7E5VT46), LOC113496512 (A0A7E5VTG0), LOC113498832 (A0A7E5W392), LOC113499112 (A0A7E5W4V3), LOC113500514 (A0A7E5W916), LOC113503188 (A0A7E5WJ70), LOC113503584 (A0A7E5WL13), LOC113504008 (A0A7E5WNP1), LOC113504105 (A0A7E5WNU5), LOC113504505 (A0A7E5WR62), LOC113506762 (A0A7E5WY34), LOC113508556 (A0A7E5X4S8)
